Organism: Quercus lobata
Source: MapMan bin assignment (PLAZA 5.0)

Genes assigned to this bin (10):
- LOC115964535 (protein SAR DEFICIENT 1-like)
- LOC115977219 (calmodulin-binding protein 60 E-like)
- LOC115977400 (Calmodulin-binding protein)
- LOC115981878 (calmodulin-binding protein 60 D-like)
- LOC115982204 (calmodulin-binding protein 60 B-like)
- LOC115991625 (calmodulin-binding protein 60 B-like)
- QL04p027754
- QL10p012493
- QL10p012552
- QL10p012842

MapMan bin: External stimuli response > pathogen > defense mechanisms > systemic acquired resistance (SAR) > regulatory protein (CBP60/SARD)
Identifier: 26.9.3.1.4
Parent bin: External stimuli response > pathogen > defense mechanisms > systemic acquired resistance (SAR)
